Regulon: AHYPO_015069 targets
Species: Amaranthus hypochondriacus
Database: PlantRegMap
Method: promoter scan with the factor's binding motif, no further support

Genes with the motif in their promoter (1180):
AHYPO_019236, AHYPO_007674, AHYPO_006794, AHYPO_017579, AHYPO_013559, AHYPO_020712, AHYPO_018116, AHYPO_013798, AHYPO_011897, AHYPO_020567, AHYPO_016428, AHYPO_003249, AHYPO_002112, AHYPO_009588, AHYPO_022637, AHYPO_002652, AHYPO_008325, AHYPO_008000, AHYPO_005886, AHYPO_008144, AHYPO_018828, AHYPO_016100, AHYPO_009436, AHYPO_020233, AHYPO_004004,
AHYPO_010332, AHYPO_012344, AHYPO_007156, AHYPO_012903, AHYPO_000213, AHYPO_016226, AHYPO_022613, AHYPO_005245, AHYPO_013020, AHYPO_004072, AHYPO_010383, AHYPO_020004, AHYPO_006827, AHYPO_013835, AHYPO_000111, AHYPO_020068, AHYPO_005973, AHYPO_014087, AHYPO_009835, AHYPO_014117, AHYPO_018724, AHYPO_018715, AHYPO_009217, AHYPO_005025, AHYPO_004056,
AHYPO_006924, AHYPO_021292, AHYPO_012884, AHYPO_005979, AHYPO_006369, AHYPO_002864, AHYPO_022034, AHYPO_015470, AHYPO_013482, AHYPO_010664, AHYPO_002358, AHYPO_018582, AHYPO_001163, AHYPO_004242, AHYPO_009009, AHYPO_001576, AHYPO_002763, AHYPO_010880, AHYPO_020107, AHYPO_002965, AHYPO_001379, AHYPO_022724, AHYPO_013246, AHYPO_011238, AHYPO_005677,
AHYPO_020138, AHYPO_014038, AHYPO_022986, AHYPO_013478, AHYPO_016797, AHYPO_010585, AHYPO_000729, AHYPO_006655, AHYPO_017610, AHYPO_018305, AHYPO_006676, AHYPO_005997, AHYPO_002284, AHYPO_012587, AHYPO_008933, AHYPO_002734, AHYPO_021742, AHYPO_012039, AHYPO_009234, AHYPO_012552, AHYPO_007592, AHYPO_021173, AHYPO_002091, AHYPO_009435, AHYPO_022572,
AHYPO_010729, AHYPO_002322, AHYPO_014173, AHYPO_015421, AHYPO_018127, AHYPO_017499, AHYPO_005731, AHYPO_018886, AHYPO_012540, AHYPO_013256, AHYPO_008466, AHYPO_021449, AHYPO_022615, AHYPO_001861, AHYPO_009923, AHYPO_009818, AHYPO_009157, AHYPO_021401, AHYPO_001723, AHYPO_019201, AHYPO_012984, AHYPO_002986, AHYPO_009056, AHYPO_002387, AHYPO_020704,
AHYPO_011047, AHYPO_000446, AHYPO_000093, AHYPO_007317, AHYPO_013433, AHYPO_001948, AHYPO_003416, AHYPO_004943, AHYPO_018385, AHYPO_008654, AHYPO_018044, AHYPO_004096, AHYPO_003302, AHYPO_007203, AHYPO_008917, AHYPO_009273, AHYPO_000827, AHYPO_014904, AHYPO_002851, AHYPO_006161, AHYPO_014968, AHYPO_020650, AHYPO_000142, AHYPO_021581, AHYPO_006159,
AHYPO_013503, AHYPO_021209, AHYPO_004869, AHYPO_011865, AHYPO_003544, AHYPO_006815, AHYPO_013042, AHYPO_008427, AHYPO_015676, AHYPO_019650, AHYPO_000515, AHYPO_002000, AHYPO_014480, AHYPO_019597, AHYPO_012845, AHYPO_020510, AHYPO_012876, AHYPO_016082, AHYPO_005335, AHYPO_014695, AHYPO_010811, AHYPO_005958, AHYPO_012982, AHYPO_010679, AHYPO_015519,
AHYPO_017460, AHYPO_009504, AHYPO_004295, AHYPO_007552, AHYPO_001354, AHYPO_001594, AHYPO_008414, AHYPO_006919, AHYPO_009399, AHYPO_006547, AHYPO_007997, AHYPO_010092, AHYPO_008128, AHYPO_015401, AHYPO_012819, AHYPO_005138, AHYPO_005091, AHYPO_013759, AHYPO_019251, AHYPO_021398, AHYPO_016995, AHYPO_004003, AHYPO_019618, AHYPO_009535, AHYPO_021953,
AHYPO_015248, AHYPO_020137, AHYPO_007212, AHYPO_011724, AHYPO_016453, AHYPO_012562, AHYPO_015339, AHYPO_005854, AHYPO_000382, AHYPO_008633, AHYPO_002860, AHYPO_003885, AHYPO_011559, AHYPO_005313, AHYPO_005771, AHYPO_007120, AHYPO_018967, AHYPO_002361, AHYPO_019902, AHYPO_018130, AHYPO_020111, AHYPO_021547, AHYPO_002429, AHYPO_017324, AHYPO_000788,
AHYPO_016414, AHYPO_004256, AHYPO_003702, AHYPO_001838, AHYPO_012532, AHYPO_000100, AHYPO_017361, AHYPO_019472, AHYPO_000883, AHYPO_008462, AHYPO_008746, AHYPO_009142, AHYPO_015725, AHYPO_019504, AHYPO_005261, AHYPO_012574, AHYPO_011593, AHYPO_013655, AHYPO_003570, AHYPO_001955, AHYPO_012123, AHYPO_021776, AHYPO_012493, AHYPO_006812, AHYPO_018878,
AHYPO_000807, AHYPO_020759, AHYPO_013501, AHYPO_008825, AHYPO_013385, AHYPO_006063, AHYPO_002820, AHYPO_004991, AHYPO_008107, AHYPO_010106, AHYPO_013556, AHYPO_009413, AHYPO_013718, AHYPO_017219, AHYPO_002019, AHYPO_007518, AHYPO_017408, AHYPO_003066, AHYPO_014425, AHYPO_003726, AHYPO_005082, AHYPO_010235, AHYPO_002840, AHYPO_011451, AHYPO_014871,
AHYPO_001293, AHYPO_015054, AHYPO_017576, AHYPO_013045, AHYPO_021061, AHYPO_013013, AHYPO_016376, AHYPO_017958, AHYPO_000098, AHYPO_006037, AHYPO_000068, AHYPO_017561, AHYPO_016007, AHYPO_007660, AHYPO_015626, AHYPO_013352, AHYPO_019270, AHYPO_006664, AHYPO_008699, AHYPO_014040, AHYPO_021704, AHYPO_000978, AHYPO_000236, AHYPO_016085, AHYPO_003501,
AHYPO_007429, AHYPO_022013, AHYPO_010773, AHYPO_013988, AHYPO_022899, AHYPO_012090, AHYPO_021255, AHYPO_015575, AHYPO_017001, AHYPO_003655, AHYPO_019213, AHYPO_006153, AHYPO_011257, AHYPO_022816, AHYPO_003508, AHYPO_009808, AHYPO_013041, AHYPO_002982, AHYPO_014488, AHYPO_013508, AHYPO_010823, AHYPO_017199, AHYPO_003676, AHYPO_015911, AHYPO_011007,
AHYPO_010481, AHYPO_001898, AHYPO_016217, AHYPO_003167, AHYPO_016794, AHYPO_020000, AHYPO_001077, AHYPO_008719, AHYPO_004820, AHYPO_007536, AHYPO_018987, AHYPO_012084, AHYPO_001556, AHYPO_008862, AHYPO_000197, AHYPO_008553, AHYPO_000767, AHYPO_011961, AHYPO_013737, AHYPO_005310, AHYPO_005479, AHYPO_009000, AHYPO_019673, AHYPO_001446, AHYPO_003644,
AHYPO_015385, AHYPO_019784, AHYPO_008982, AHYPO_019556, AHYPO_015377, AHYPO_003928, AHYPO_010278, AHYPO_002051, AHYPO_001520, AHYPO_011624, AHYPO_017508, AHYPO_011000, AHYPO_009638, AHYPO_013110, AHYPO_002028, AHYPO_014451, AHYPO_010549, AHYPO_000776, AHYPO_010032, AHYPO_005427, AHYPO_021934, AHYPO_012739, AHYPO_022532, AHYPO_000525, AHYPO_014072,
AHYPO_016265, AHYPO_020863, AHYPO_017314, AHYPO_010103, AHYPO_008964, AHYPO_005729, AHYPO_012618, AHYPO_013715, AHYPO_011541, AHYPO_021859, AHYPO_014224, AHYPO_005398, AHYPO_011367, AHYPO_008582, AHYPO_010498, AHYPO_020847, AHYPO_016040, AHYPO_017626, AHYPO_011327, AHYPO_008524, AHYPO_016827, AHYPO_004339, AHYPO_010230, AHYPO_009537, AHYPO_013888,
AHYPO_012450, AHYPO_021497, AHYPO_022365, AHYPO_018334, AHYPO_014143, AHYPO_015928, AHYPO_008832, AHYPO_005403, AHYPO_012666, AHYPO_012812, AHYPO_002290, AHYPO_002014, AHYPO_010429, AHYPO_018452, AHYPO_013464, AHYPO_003393, AHYPO_007474, AHYPO_001296, AHYPO_009339, AHYPO_020766, AHYPO_005678, AHYPO_020368, AHYPO_021241, AHYPO_009948, AHYPO_011757,
AHYPO_019803, AHYPO_020729, AHYPO_014847, AHYPO_002813, AHYPO_019301, AHYPO_019955, AHYPO_007663, AHYPO_019863, AHYPO_016235, AHYPO_014308, AHYPO_004854, AHYPO_009340, AHYPO_014144, AHYPO_011277, AHYPO_006479, AHYPO_007357, AHYPO_019012, AHYPO_020831, AHYPO_003154, AHYPO_003688, AHYPO_007033, AHYPO_013249, AHYPO_020263, AHYPO_016282, AHYPO_014483,
AHYPO_002205, AHYPO_017256, AHYPO_001834, AHYPO_005991, AHYPO_010183, AHYPO_007789, AHYPO_020123, AHYPO_022934, AHYPO_013376, AHYPO_010583, AHYPO_000044, AHYPO_012120, AHYPO_014178, AHYPO_016055, AHYPO_015975, AHYPO_004372, AHYPO_021802, AHYPO_008467, AHYPO_017602, AHYPO_003361, AHYPO_018667, AHYPO_001278, AHYPO_014317, AHYPO_000501, AHYPO_013724,
AHYPO_004103, AHYPO_005905, AHYPO_019013, AHYPO_014403, AHYPO_008111, AHYPO_007971, AHYPO_022593, AHYPO_021087, AHYPO_017885, AHYPO_009171, AHYPO_003094, AHYPO_007100, AHYPO_009301, AHYPO_016047, AHYPO_011180, AHYPO_021656, AHYPO_016164, AHYPO_012640, AHYPO_006320, AHYPO_004377, AHYPO_015056, AHYPO_002161, AHYPO_014266, AHYPO_008676, AHYPO_005669,
AHYPO_011349, AHYPO_007175, AHYPO_002048, AHYPO_000485, AHYPO_006894, AHYPO_015759, AHYPO_011110, AHYPO_000301, AHYPO_018426, AHYPO_003325, AHYPO_018571, AHYPO_014774, AHYPO_008644, AHYPO_013725, AHYPO_020599, AHYPO_015188, AHYPO_011578, AHYPO_019199, AHYPO_001700, AHYPO_019093, AHYPO_008160, AHYPO_011372, AHYPO_016614, AHYPO_003265, AHYPO_005775,
AHYPO_000559, AHYPO_000977, AHYPO_005944, AHYPO_005846, AHYPO_016022, AHYPO_008673, AHYPO_021537, AHYPO_018121, AHYPO_004843, AHYPO_019990, AHYPO_021356, AHYPO_013060, AHYPO_019844, AHYPO_013207, AHYPO_009986, AHYPO_021491, AHYPO_021030, AHYPO_018873, AHYPO_007000, AHYPO_018298, AHYPO_022499, AHYPO_018115, AHYPO_017008, AHYPO_021635, AHYPO_007673,
AHYPO_016710, AHYPO_015196, AHYPO_007059, AHYPO_015636, AHYPO_013642, AHYPO_012207, AHYPO_002722, AHYPO_019302, AHYPO_015184, AHYPO_002323, AHYPO_012356, AHYPO_019670, AHYPO_014776, AHYPO_008296, AHYPO_014435, AHYPO_002685, AHYPO_009463, AHYPO_001092, AHYPO_014209, AHYPO_012478, AHYPO_022777, AHYPO_008598, AHYPO_015872, AHYPO_009379, AHYPO_002039,
AHYPO_000073, AHYPO_003960, AHYPO_017662, AHYPO_001656, AHYPO_008882, AHYPO_005440, AHYPO_007522, AHYPO_010906, AHYPO_012407, AHYPO_010581, AHYPO_012413, AHYPO_007301, AHYPO_017445, AHYPO_018827, AHYPO_005266, AHYPO_018579, AHYPO_016448, AHYPO_016075, AHYPO_020939, AHYPO_002874, AHYPO_006807, AHYPO_022269, AHYPO_011031, AHYPO_007011, AHYPO_010760,
AHYPO_004492, AHYPO_016651, AHYPO_000360, AHYPO_021827, AHYPO_018400, AHYPO_007668, AHYPO_001024, AHYPO_007740, AHYPO_012111, AHYPO_022129, AHYPO_005786, AHYPO_018007, AHYPO_011027, AHYPO_001319, AHYPO_020087, AHYPO_021118, AHYPO_008573, AHYPO_020879, AHYPO_003987, AHYPO_009534, AHYPO_021645, AHYPO_002579, AHYPO_019612, AHYPO_002789, AHYPO_011585,
AHYPO_001974, AHYPO_018024, AHYPO_012386, AHYPO_018985, AHYPO_020287, AHYPO_016862, AHYPO_003954, AHYPO_015167, AHYPO_020998, AHYPO_019480, AHYPO_006028, AHYPO_018992, AHYPO_022271, AHYPO_009126, AHYPO_008152, AHYPO_011358, AHYPO_009407, AHYPO_008002, AHYPO_000656, AHYPO_016667, AHYPO_020989, AHYPO_012904, AHYPO_008097, AHYPO_022358, AHYPO_013173,
AHYPO_005612, AHYPO_010500, AHYPO_019376, AHYPO_005752, AHYPO_005064, AHYPO_012817, AHYPO_011104, AHYPO_021326, AHYPO_011527, AHYPO_007344, AHYPO_009260, AHYPO_018098, AHYPO_001739, AHYPO_021863, AHYPO_008513, AHYPO_010769, AHYPO_003359, AHYPO_005425, AHYPO_020836, AHYPO_015764, AHYPO_013676, AHYPO_014784, AHYPO_002944, AHYPO_001448, AHYPO_002829,
AHYPO_003823, AHYPO_007774, AHYPO_021369, AHYPO_016552, AHYPO_000837, AHYPO_011943, AHYPO_005411, AHYPO_008804, AHYPO_003417, AHYPO_001769, AHYPO_003071, AHYPO_003329, AHYPO_013576, AHYPO_019494, AHYPO_011892, AHYPO_009705, AHYPO_019759, AHYPO_001287, AHYPO_021223, AHYPO_016866, AHYPO_000734, AHYPO_007119, AHYPO_016772, AHYPO_014880, AHYPO_010959,
AHYPO_021692, AHYPO_021364, AHYPO_022633, AHYPO_000719, AHYPO_015256, AHYPO_015560, AHYPO_007810, AHYPO_018084, AHYPO_006352, AHYPO_006416, AHYPO_020597, AHYPO_022471, AHYPO_002607, AHYPO_019712, AHYPO_006665, AHYPO_016128, AHYPO_004405, AHYPO_021444, AHYPO_013866, AHYPO_011266, AHYPO_020239, AHYPO_011376, AHYPO_013112, AHYPO_022364, AHYPO_009385,
AHYPO_022835, AHYPO_022002, AHYPO_017609, AHYPO_001997, AHYPO_010935, AHYPO_022186, AHYPO_004094, AHYPO_016902, AHYPO_000147, AHYPO_022576, AHYPO_022022, AHYPO_015732, AHYPO_022121, AHYPO_022741, AHYPO_001003, AHYPO_019298, AHYPO_014100, AHYPO_017094, AHYPO_003197, AHYPO_011521, AHYPO_007047, AHYPO_010465, AHYPO_006763, AHYPO_012737, AHYPO_013282,
AHYPO_000638, AHYPO_013218, AHYPO_015425, AHYPO_011353, AHYPO_016006, AHYPO_003821, AHYPO_018481, AHYPO_008197, AHYPO_003415, AHYPO_020084, AHYPO_003440, AHYPO_014573, AHYPO_006251, AHYPO_009316, AHYPO_014600, AHYPO_022427, AHYPO_004178, AHYPO_014302, AHYPO_021956, AHYPO_009636, AHYPO_020512, AHYPO_021388, AHYPO_006370, AHYPO_006683, AHYPO_005316,
AHYPO_018851, AHYPO_009572, AHYPO_010965, AHYPO_008295, AHYPO_021899, AHYPO_019245, AHYPO_012351, AHYPO_011615, AHYPO_022718, AHYPO_004055, AHYPO_017380, AHYPO_012761, AHYPO_005415, AHYPO_003428, AHYPO_014486, AHYPO_010785, AHYPO_002591, AHYPO_017359, AHYPO_014641, AHYPO_022262, AHYPO_017942, AHYPO_009040, AHYPO_022020, AHYPO_022352, AHYPO_006779,
AHYPO_014643, AHYPO_019891, AHYPO_021357, AHYPO_013859, AHYPO_018282, AHYPO_012627, AHYPO_003025, AHYPO_014521, AHYPO_000257, AHYPO_015882, AHYPO_011107, AHYPO_015375, AHYPO_004038, AHYPO_014476, AHYPO_000037, AHYPO_012856, AHYPO_020887, AHYPO_010001, AHYPO_005780, AHYPO_003146, AHYPO_016251, AHYPO_015212, AHYPO_003830, AHYPO_022120, AHYPO_016657,
AHYPO_000431, AHYPO_016561, AHYPO_019971, AHYPO_000688, AHYPO_012048, AHYPO_017592, AHYPO_014868, AHYPO_001329, AHYPO_001773, AHYPO_018394, AHYPO_001462, AHYPO_022455, AHYPO_002183, AHYPO_015623, AHYPO_019321, AHYPO_021031, AHYPO_012037, AHYPO_019783, AHYPO_020971, AHYPO_021832, AHYPO_012079, AHYPO_014449, AHYPO_013484, AHYPO_005544, AHYPO_010745,
AHYPO_007299, AHYPO_004935, AHYPO_015309, AHYPO_011867, AHYPO_019149, AHYPO_021676, AHYPO_020130, AHYPO_016595, AHYPO_015343, AHYPO_000575, AHYPO_002285, AHYPO_003372, AHYPO_014898, AHYPO_004423, AHYPO_020093, AHYPO_014395, AHYPO_006766, AHYPO_014893, AHYPO_003401, AHYPO_014294, AHYPO_017104, AHYPO_000178, AHYPO_004638, AHYPO_010551, AHYPO_011663,
AHYPO_006613, AHYPO_018868, AHYPO_004520, AHYPO_015019, AHYPO_012409, AHYPO_014492, AHYPO_018845, AHYPO_004421, AHYPO_015843, AHYPO_013068, AHYPO_007062, AHYPO_012850, AHYPO_021162, AHYPO_013203, AHYPO_017477, AHYPO_004597, AHYPO_004644, AHYPO_004111, AHYPO_016779, AHYPO_017147, AHYPO_003877, AHYPO_003777, AHYPO_022311, AHYPO_015525, AHYPO_019061,
AHYPO_011533, AHYPO_021624, AHYPO_021149, AHYPO_016346, AHYPO_000563, AHYPO_022139, AHYPO_000370, AHYPO_004458, AHYPO_014738, AHYPO_014639, AHYPO_019849, AHYPO_000521, AHYPO_013546, AHYPO_004348, AHYPO_002050, AHYPO_000880, AHYPO_006176, AHYPO_008927, AHYPO_014736, AHYPO_019250, AHYPO_006782, AHYPO_010613, AHYPO_004005, AHYPO_003860, AHYPO_005501,
AHYPO_004789, AHYPO_015441, AHYPO_010512, AHYPO_014300, AHYPO_007104, AHYPO_000849, AHYPO_002316, AHYPO_022480, AHYPO_005496, AHYPO_008437, AHYPO_012023, AHYPO_014176, AHYPO_000114, AHYPO_001530, AHYPO_022707, AHYPO_012743, AHYPO_003266, AHYPO_002808, AHYPO_019380, AHYPO_018896, AHYPO_006632, AHYPO_020727, AHYPO_020667, AHYPO_019103, AHYPO_008012,
AHYPO_011797, AHYPO_004289, AHYPO_018621, AHYPO_008812, AHYPO_022865, AHYPO_020132, AHYPO_006818, AHYPO_013485, AHYPO_005868, AHYPO_004899, AHYPO_012541, AHYPO_011046, AHYPO_008458, AHYPO_014401, AHYPO_009264, AHYPO_015000, AHYPO_021081, AHYPO_016679, AHYPO_001052, AHYPO_006893, AHYPO_018614, AHYPO_012853, AHYPO_016008, AHYPO_018332, AHYPO_022035,
AHYPO_020868, AHYPO_019413, AHYPO_011871, AHYPO_008410, AHYPO_003437, AHYPO_020285, AHYPO_020819, AHYPO_015146, AHYPO_011981, AHYPO_012193, AHYPO_012595, AHYPO_015627, AHYPO_004413, AHYPO_012680, AHYPO_021731, AHYPO_001149, AHYPO_005360, AHYPO_001918, AHYPO_007155, AHYPO_006635, AHYPO_016658, AHYPO_000527, AHYPO_006892, AHYPO_018003, AHYPO_011012,
AHYPO_015897, AHYPO_010682, AHYPO_007123, AHYPO_004447, AHYPO_012490, AHYPO_018225, AHYPO_018560, AHYPO_021096, AHYPO_022790, AHYPO_016728, AHYPO_004150, AHYPO_010930, AHYPO_003874, AHYPO_018720, AHYPO_002902, AHYPO_008426, AHYPO_010799, AHYPO_020003, AHYPO_014240, AHYPO_011490, AHYPO_012085, AHYPO_017273, AHYPO_002756, AHYPO_015890, AHYPO_006851,
AHYPO_015120, AHYPO_022831, AHYPO_013016, AHYPO_011380, AHYPO_010193, AHYPO_002823, AHYPO_020252, AHYPO_002356, AHYPO_015105, AHYPO_000127, AHYPO_013651, AHYPO_017333, AHYPO_011387, AHYPO_002339, AHYPO_020509, AHYPO_015489, AHYPO_017771, AHYPO_001950, AHYPO_017318, AHYPO_015315, AHYPO_022301, AHYPO_003656, AHYPO_021766, AHYPO_004399, AHYPO_022768,
AHYPO_003486, AHYPO_011024, AHYPO_013894, AHYPO_017451, AHYPO_016539, AHYPO_021383, AHYPO_009829, AHYPO_002907, AHYPO_015239, AHYPO_010555, AHYPO_001386, AHYPO_007046, AHYPO_001482, AHYPO_008875, AHYPO_013879, AHYPO_005807, AHYPO_021090, AHYPO_007587, AHYPO_005625, AHYPO_002837, AHYPO_022627, AHYPO_019639, AHYPO_001138, AHYPO_019557, AHYPO_000354,
AHYPO_011013, AHYPO_007915, AHYPO_001831, AHYPO_012473, AHYPO_019796, AHYPO_003460, AHYPO_013899, AHYPO_004085, AHYPO_002731, AHYPO_013255, AHYPO_021688, AHYPO_006798, AHYPO_005558, AHYPO_004777, AHYPO_007788, AHYPO_001728, AHYPO_020065, AHYPO_001485, AHYPO_018119, AHYPO_020294, AHYPO_004668, AHYPO_003299, AHYPO_010449, AHYPO_005562, AHYPO_001913,
AHYPO_002795, AHYPO_004379, AHYPO_010623, AHYPO_006930, AHYPO_014775, AHYPO_002497, AHYPO_016948, AHYPO_003350, AHYPO_011140, AHYPO_010143, AHYPO_006007, AHYPO_002005, AHYPO_003748, AHYPO_009471, AHYPO_005381, AHYPO_009458, AHYPO_008043, AHYPO_008185, AHYPO_018304, AHYPO_013589, AHYPO_020189, AHYPO_021722, AHYPO_004382, AHYPO_000059, AHYPO_016859,
AHYPO_018584, AHYPO_021222, AHYPO_013191, AHYPO_009123, AHYPO_015220, AHYPO_021963, AHYPO_007610, AHYPO_001318, AHYPO_002640, AHYPO_018924, AHYPO_007138, AHYPO_017020, AHYPO_006961, AHYPO_010255, AHYPO_013076, AHYPO_004787, AHYPO_013641, AHYPO_003646, AHYPO_007918, AHYPO_021633, AHYPO_003804, AHYPO_004637, AHYPO_010819, AHYPO_010156, AHYPO_005937,
AHYPO_013188, AHYPO_009580, AHYPO_015584, AHYPO_020083, AHYPO_020508, AHYPO_000253, AHYPO_005745, AHYPO_008063, AHYPO_000686, AHYPO_012815, AHYPO_000733, AHYPO_019055, AHYPO_007678, AHYPO_016372, AHYPO_019342, AHYPO_021604, AHYPO_008992, AHYPO_001478, AHYPO_022323, AHYPO_010684, AHYPO_012773, AHYPO_001841, AHYPO_016048, AHYPO_016221, AHYPO_002523,
AHYPO_004746, AHYPO_016036, AHYPO_012523, AHYPO_012378, AHYPO_020378
